# Glycerophospholipid metabolism - Xanthomonas hawaiiensis
KEGG pathway xha00564
Organism: Xanthomonas hawaiiensis (Prokaryotes > Bacteria > other Gammaproteobacteria > Xanthomonas)
Derived from the reference map by orthology, which does not show that the pathway is active here.
Only part of this genome's gene assignments is listed here.
Class: Metabolism > Lipid metabolism

## Reactions
Phosphatidylserine => Phosphatidylethanolamine. Phosphatidylserine <=> Phosphatidylethanolamine + CO2 (R02055, EC 4.1.1.65). Catalysed by phosphatidylserine decarboxylase: asd (PG878_14135).
1,2-Diacyl-sn-glycerol => Phosphatidate. ATP + 1,2-Diacyl-sn-glycerol <=> ADP + Phosphatidate (R02240, EC 2.7.1.107). Catalysed by diacylglycerol kinase (ATP): PG878_17005.
Phosphatidylcholine => 1-Acyl-sn-glycero-3-phosphocholine. Phosphatidylcholine + H2O <=> 1-Acyl-sn-glycero-3-phosphocholine + Fatty acid (R01315, EC 3.1.1.4). Catalysed by phospholipase A1/A2: PG878_08900.
Phosphatidylcholine => 2-Acyl-sn-glycero-3-phosphocholine. Phosphatidylcholine + H2O <=> 2-Acyl-sn-glycero-3-phosphocholine + Fatty acid (R01316, EC 3.1.1.32). Catalysed by phospholipase A1/A2: PG878_08900.
sn-Glycerol 3-phosphate <=> Glycerone phosphate. sn-Glycerol 3-phosphate + FAD <=> Glycerone phosphate + FADH2 (R00848, EC 1.1.5.3). Catalysed by glycerol-3-phosphate dehydrogenase: glpD (PG878_02960).
sn-Glycerol 3-phosphate => 1-Acyl-sn-glycerol 3-phosphate. sn-Glycerol 3-phosphate + Acyl-CoA <=> 1-Acyl-sn-glycerol 3-phosphate + CoA (R00851, EC 2.3.1.15). Catalysed by glycerol-3-phosphate O-acyltransferase: plsB (PG878_20525).
Phosphatidylserine => 2-Acyl-sn-glycero-3-phosphoserine. Phosphatidylserine + H2O <=> 2-Acyl-sn-glycero-3-phosphoserine + Fatty acid (R04034, EC 3.1.1.32). Catalysed by phospholipase A1/A2: PG878_08900.
Phosphatidylethanolamine => 1-Acyl-sn-glycero-3-phosphoethanolamine. Phosphatidylethanolamine + H2O <=> 1-Acyl-sn-glycero-3-phosphoethanolamine + Fatty acid (R02053, EC 3.1.1.4). Catalysed by phospholipase A1/A2: PG878_08900.
Phosphatidylethanolamine => 2-Acyl-sn-glycero-3-phosphoethanolamine. Phosphatidylethanolamine + H2O <=> 2-Acyl-sn-glycero-3-phosphoethanolamine + Fatty acid (R02054, EC 3.1.1.32). Catalysed by phospholipase A1/A2: PG878_08900.
CDP-diacylglycerol => Phosphatidate. CDP-diacylglycerol + H2O <=> CMP + Phosphatidate (R01797, EC 3.6.1.26). Catalysed by CDP-diacylglycerol pyrophosphatase: PG878_12200.
CDP-diacylglycerol => Phosphatidylglycerophosphate. CDP-diacylglycerol + sn-Glycerol 3-phosphate <=> CMP + Phosphatidylglycerophosphate (R01801, EC 2.7.8.5). Catalysed by CDP-diacylglycerol---glycerol-3-phosphate 3-phosphatidyltransferase: pgsA (PG878_12560).
Phosphatidylglycerol => Cardiolipin. 2 Phosphatidylglycerol <=> Cardiolipin + Glycerol (R07390, EC 2.7.8.-). Catalysed by cardiolipin synthase A/B: cls (PG878_00075), clsB (PG878_20135), cls (PG878_20175).

## Modules complete in this genome
Phosphatidylethanolamine (PE) biosynthesis, PA => PS => PE (M00093)
